Organism: Melipona quadrifasciata. Proteins placed by automatic annotation (unreviewed entries).

Other members. Genes: WN51_04886 (A0A0M8ZUB2)

Pathway: isopentenyl diphosphate biosynthesis via mevalonate pathway (isoprenoid biosynthesis) in Melipona quadrifasciata.
